Vgll1
Organism: Mus musculus (translated from human by orthology)
Evidence: text mining, prediction, high-throughput screens or automatic expansion of pathway diagrams; not curated as such by hand
Identifier: Q99NC0
Protein name: Transcription cofactor vestigial-like protein 1

Text-mined or predicted regulation:
Transcription factors without a cited paper, each regulates transcription of Vgll1: Batf, Bcl11a, Ep300, Mef2a, Mef2c, Pax5 [ENCODE-distal]